One carbon pool by folate in Schizophyllum commune (strain H4-8 / FGSC 9210)
Subsystem of Path2Models BMID000000140610, a genome-scale metabolic model of Schizophyllum commune (strain H4-8 / FGSC 9210). It holds 24 reactions and 16 genes.
The model assigns no subsystems; reactions are grouped by the KEGG pathway of their KEGG reaction, so a group may be only a fragment of its pathway. Arrows are two-way because the pipeline did not curate directions.

reaction | equation | compartment | EC | gene rule | PMID
5,10-Methylenetetrahydrofolate:dUMP C-methyltransferase | (6R)-5,10-methylenetetrahydrofolate + dUMP <-> dTMP + dihydrofolate(2-) | intracellular | 2.1.1.45 | SCHCODRAFT_02616262 | -
5,6,7,8-tetrahydrofolate:NAD+ oxidoreductase | H(+) + NADH(2-) + dihydrofolate(2-) <-> (6S)-5,6,7,8-tetrahydrofolate + NAD(+) | intracellular | 1.5.1.3 | SCHCODRAFT_02684470 | -
5,10-methylenetetrahydrofolate:NAD+ oxidoreductase | (6R)-5,10-methylenetetrahydrofolate + NAD(+) <-> NADH(2-) + (6R)-5,10-methenyltetrahydrofolate | intracellular | 1.5.1.15, 1.5.1.5 | SCHCODRAFT_02622514 or SCHCODRAFT_02607767 | -
R04326 | H2O + N(1)-(5-phospho-D-ribosyl)glycinamide(1-) + (6R)-5,10-methenyltetrahydrofolate <-> 2 H(+) + N(2)-formyl-N(1)-(5-phospho-D-ribosyl)glycinamide(2-) + (6S)-5,6,7,8-tetrahydrofolate | intracellular | 2.1.2.2 | SCHCODRAFT_02493363 | -
10-Formyltetrahydrofolate:5'-phosphoribosylglycinamide formyltransferase | H(+) + N(2)-formyl-N(1)-(5-phospho-D-ribosyl)glycinamide(2-) + (6S)-5,6,7,8-tetrahydrofolate <-> 10-formyltetrahydrofolate(2-) + N(1)-(5-phospho-D-ribosyl)glycinamide(1-) | intracellular | 2.1.2.2 | SCHCODRAFT_02493363 or SCHCODRAFT_02665579 or SCHCODRAFT_02607767 | -
10-Formyltetrahydrofolate:5'-phosphoribosyl-5-amino-4-imidazolecarboxamide formyltransferase | 10-formyltetrahydrofolate(2-) + 5-amino-1-(5-phospho-D-ribosyl)imidazole-4-carboxamide(2-) <-> 5-formamido-1-(5-phospho-D-ribosyl)imidazole-4-carboxamide(2-) + (6S)-5,6,7,8-tetrahydrofolate | intracellular | 2.1.2.3 | SCHCODRAFT_02665579 or SCHCODRAFT_02493363 or SCHCODRAFT_02607767 | -
5,10-Methylenetetrahydrofolate:glycine hydroxymethyltransferase | (6R)-5,10-methylenetetrahydrofolate + H2O + glycine <-> L-serine + (6S)-5,6,7,8-tetrahydrofolate | intracellular | 2.1.2.1 | SCHCODRAFT_02637149 or SCHCODRAFT_02632191 | -
S-aminomethyldihydrolipoylprotein:(6S)-tetrahydrofolate aminomethyltransferase (ammonia-forming) | NH4(+) + dihydrolipoylprotein + (6R)-5,10-methylenetetrahydrofolate <-> (6S)-5,6,7,8-tetrahydrofolate + S(8)-aminomethyldihydrolipoylprotein | intracellular | 2.1.2.10 | SCHCODRAFT_02632191 or SCHCODRAFT_02637149 | -
5,6,7,8-tetrahydrofolate:NADP+ oxidoreductase | H(+) + dihydrofolate(2-) + NADPH <-> NADP(+) + (6S)-5,6,7,8-tetrahydrofolate | intracellular | 1.5.1.3 | SCHCODRAFT_02684470 | -
dihydrofolate:NADP+ oxidoreductase | H(+) + NADPH + folate <-> dihydrofolate(2-) + NADP(+) | intracellular | 1.5.1.3 | SCHCODRAFT_02684470 | -
dihydrofolate:NAD+ oxidoreductase | H(+) + NADH(2-) + folate <-> dihydrofolate(2-) + NAD(+) | intracellular | 1.5.1.3 | SCHCODRAFT_02684470 | -
5-methyltetrahydrofolate:NAD+ oxidoreductase | H(+) + NADH(2-) + (6R)-5,10-methylenetetrahydrofolate <-> 5-methyltetrahydrofolate(2-) + NAD(+) | intracellular | 1.5.1.20 | SCHCODRAFT_02607875 or SCHCODRAFT_01284456 | -
5-methyltetrahydrofolate:NADP+ oxidoreductase | H(+) + (6R)-5,10-methylenetetrahydrofolate + NADPH <-> 5-methyltetrahydrofolate(2-) + NADP(+) | intracellular | 1.5.1.20, 1.7.99.5 | SCHCODRAFT_02607875 or SCHCODRAFT_01284456 | -
5-Methyltetrahydrofolate:L-homocysteine S-methyltransferase | L-methionine zwitterion + (6S)-5,6,7,8-tetrahydrofolate <-> homocysteine zwitterion + 5-methyltetrahydrofolate(2-) | intracellular | 2.1.1.13, 2.1.1.14 | SCHCODRAFT_02621840 or SCHCODRAFT_02615472 or SCHCODRAFT_01129547 or SCHCODRAFT_02362140 | -
5-methyltetrahydrofolate:ferredoxin oxidoreductase | 2 H(+) + 2 reduced ferredoxin + (6R)-5,10-methylenetetrahydrofolate <-> 2 oxidized ferredoxin + 5-methyltetrahydrofolate(2-) | intracellular | 1.5.7.1 | SCHCODRAFT_02607875 or SCHCODRAFT_01284456 | -
5,10-methylenetetrahydrofolate:NADP+ oxidoreductase | (6R)-5,10-methylenetetrahydrofolate + NADP(+) <-> (6R)-5,10-methenyltetrahydrofolate + NADPH | intracellular | 1.5.1.5 | SCHCODRAFT_02607767 or SCHCODRAFT_02622514 | -
5,10-Methenyltetrahydrofolate 5-hydrolase (decyclizing) | H2O + (6R)-5,10-methenyltetrahydrofolate <-> H(+) + 10-formyltetrahydrofolate(2-) | intracellular | 3.5.4.9, 6.3.4.3 | SCHCODRAFT_02607767 | -
10-Formyltetrahydrofolate:L-methionyl-tRNA N-formyltransferase | (6S)-5,6,7,8-tetrahydrofolate + N-formylmethionyl-tRNA(fMet) <-> 10-formyltetrahydrofolate(2-) + Met-tRNA(Met) | intracellular | 2.1.2.9 | SCHCODRAFT_02512030 | -
Formate:tetrahydrofolate ligase (ADP-forming) | ATP + formate + (6S)-5,6,7,8-tetrahydrofolate <-> 10-formyltetrahydrofolate(2-) + ADP + phosphate | intracellular | 3.5.4.9, 6.3.4.3 | SCHCODRAFT_02607767 or SCHCODRAFT_02493363 or SCHCODRAFT_02665579 | -
5-Formyltetrahydrofolate cyclo-ligase (ADP-forming) | H(+) + ATP + 5-Formyltetrahydrofolate <-> H(+) + (6R)-5,10-methenyltetrahydrofolate + ADP + phosphate | intracellular | 6.3.3.2 | SCHCODRAFT_02513432 | -
S-Aminomethyldihydrolipoylprotein:(6S)-tetrahydrofolate aminomethyltransferase (ammonia-forming) | H2O + (6R)-5,10-methenyltetrahydrofolate <-> H(+) + 5-Formyltetrahydrofolate | intracellular | 2.1.2.10 | SCHCODRAFT_02632191 | -
5,6,7,8-tetrahydrofolate:NADP+ oxidoreductase | 2 H(+) + 2 NADPH + folate <-> 2 NADP(+) + (6S)-5,6,7,8-tetrahydrofolate | intracellular | 1.5.1.3 | SCHCODRAFT_02684470 | -
5,6,7,8-tetrahydrofolate:NAD+ oxidoreductase | 2 H(+) + 2 NADH(2-) + folate <-> (6S)-5,6,7,8-tetrahydrofolate + 2 NAD(+) | intracellular | 1.5.1.3 | SCHCODRAFT_02684470 | -
5,10-Methylenetetrahydrofolate:D-alanine 2-hydroxymethyltransferase | D-alanine zwitterion + (6R)-5,10-methylenetetrahydrofolate + H2O <-> 2-methylserine zwitterion + (6S)-5,6,7,8-tetrahydrofolate | intracellular | 2.1.2.7 | SCHCODRAFT_02637149 or SCHCODRAFT_02632191 | -